Pentose and glucuronate interconversion in Novosphingobium umbonatum

Class: Carbohydrate metabolism. Proteins placed by automatic annotation (unreviewed entries).

Member: glucuronate isomerase (EC 5.3.1.12). Genes: uxaC (EOE18_11900, A0A3S2UTF7), uxaC (EOE18_06560, A0A437N6W6)
  D-glucuronate = D-fructuronate [RHEA:13049]
  aldehydo-D-galacturonate = keto-D-tagaturonate [RHEA:27702]
Member: mannonate dehydratase (EC 4.2.1.8). Genes: EOE18_06550 (A0A3S2V7K3), EOE18_11910 (A0A3S2VCJ3)
  D-mannonate = 2-dehydro-3-deoxy-D-gluconate + H2O [RHEA:20097]
